Organism: Cupriavidus plantarum. Proteins placed by automatic annotation (unreviewed entries).

Sub-pathway: pyridoxine 5'-phosphate from D-erythrose 4-phosphate
Step 3 of 5: phosphoserine transaminase (EC 2.6.1.52). Genes: serC (C7419_101425, A0A316EUV0)
  4-(phosphooxy)-L-threonine + 2-oxoglutarate = (R)-3-hydroxy-2-oxo-4-phosphooxybutanoate + L-glutamate [RHEA:16573]
  O-phospho-L-serine + 2-oxoglutarate = 3-phosphooxypyruvate + L-glutamate [RHEA:14329]
Step 4 of 5: 4-hydroxythreonine-4-phosphate dehydrogenase (EC 1.1.1.262). Genes: pdxA (C7419_1012365, A0A316F3T2)
  4-(phosphooxy)-L-threonine + NAD(+) = 3-amino-2-oxopropyl phosphate + CO2 + NADH [RHEA:32275]
Step 5 of 5: pyridoxine 5'-phosphate synthase (EC 2.6.99.2). Genes: pdxJ (C7419_101639, A0A316EVG5)
  3-amino-2-oxopropyl phosphate + 1-deoxy-D-xylulose 5-phosphate = pyridoxine 5'-phosphate + phosphate + 2 H2O + H(+) [RHEA:15265]

Pathway: pyridoxine 5'-phosphate biosynthesis (cofactor biosynthesis) in Cupriavidus plantarum.
